DUMP biosynthesis in Micromonospora pisi

Class: Pyrimidine metabolism. Proteins placed by automatic annotation (unreviewed entries).

Sub-pathway: dUMP from dCTP
Step 1 of 1: dCTP deaminase (dUMP-forming) (EC 3.5.4.30). Genes: dcd (BDK92_3523, A0A495JLG9)
  dCTP + 2 H2O = dUMP + NH4(+) + diphosphate [RHEA:19205]

Sub-pathway: dUMP from dCTP (dUTP route)
Step 2 of 2: dUTP diphosphatase (EC 3.6.1.23). Genes: dut (BDK92_5326, A0A495JRD2)
  dUTP + H2O = dUMP + diphosphate + H(+) [RHEA:10248]
